DTDP-L-rhamnose biosynthesis in Desulfovibrio fairfieldensis

Class: Carbohydrate biosynthesis. Proteins placed by automatic annotation (unreviewed entries).

Member: dTDP-4-dehydrorhamnose 3,5-epimerase (EC 5.1.3.13). Genes: AXF13_07135 (A0A0X8JK79)
  dTDP-4-dehydro-6-deoxy-alpha-D-glucose = dTDP-4-dehydro-beta-L-rhamnose [RHEA:16969]
Member: dTDP-4-dehydrorhamnose reductase (EC 1.1.1.133). Genes: AXF13_03225 (A0A0X8JIW9)
  dTDP-beta-L-rhamnose + NADP(+) = dTDP-4-dehydro-beta-L-rhamnose + NADPH + H(+) [RHEA:21796]
